5-phospho-alpha-D-ribose 1-diphosphate biosynthesis in Bifidobacterium anseris

Class: Metabolic intermediate biosynthesis. Proteins placed by automatic annotation (unreviewed entries).

Sub-pathway: 5-phospho-alpha-D-ribose 1-diphosphate from D-ribose 5-phosphate (route I)
Step 1 of 1: ribose-phosphate diphosphokinase (EC 2.7.6.1). Genes: prs (CGZ88_0534, A0A2N5J2D1)
  D-ribose 5-phosphate + ATP = 5-phospho-alpha-D-ribose 1-diphosphate + AMP + H(+) [RHEA:15609]
